Organism: Dioscorea dumetorum
Source: MapMan bin assignment (PLAZA 5.0)

Genes assigned to this bin (3):
- DDU029G0137
- DDU613G0675
- DDU721G0093

MapMan bin: Phytohormone action > abscisic acid > perception and signalling > signal transducer (RHA2)
Identifier: 11.1.2.3
Parent bin: Phytohormone action > abscisic acid > perception and signalling
